L-lysine biosynthesis via AAA pathway in Aspergillus ellipticus CBS 707.79

Class: Amino-acid biosynthesis. Proteins placed by automatic annotation (unreviewed entries).

Sub-pathway: L-alpha-aminoadipate from 2-oxoglutarate
Step 1 of 5: homocitrate synthase (EC 2.3.3.14). Genes: BO71DRAFT_439692 (A0A319DFJ7)
  acetyl-CoA + 2-oxoglutarate + H2O = (2R)-homocitrate + CoA + H(+) [RHEA:12929]
Step 3 of 5: homoaconitate hydratase (EC 4.2.1.36). Genes: BO71DRAFT_351202 (A0A319DDR9)
  (2R,3S)-homoisocitrate = cis-homoaconitate + H2O [RHEA:15485]

Sub-pathway: L-lysine from L-alpha-aminoadipate (fungal route)
Step 1 of 3: L-aminoadipate-semialdehyde dehydrogenase (EC 1.2.1.31); L-2-aminoadipate reductase (EC 1.2.1.95). Genes: BO71DRAFT_402238 (A0A319DQN0)
  (S)-2-amino-6-oxohexanoate + NAD(+) + H2O = L-2-aminoadipate + NADH + 2 H(+) [RHEA:12308]
  (S)-2-amino-6-oxohexanoate + NADP(+) + H2O = L-2-aminoadipate + NADPH + 2 H(+) [RHEA:12304]
  (S)-2-amino-6-oxohexanoate + AMP + diphosphate + NADP(+) = L-2-aminoadipate + NADPH + ATP + H(+) [RHEA:46936]
Step 3 of 3: saccharopine dehydrogenase (NAD(+), L-lysine-forming) (EC 1.5.1.7). Genes: BO71DRAFT_383128 (A0A319DMX8)
  L-saccharopine + NAD(+) + H2O = L-lysine + 2-oxoglutarate + NADH + H(+) [RHEA:12440]
